Isopentenyl diphosphate biosynthesis via DXP pathway in Acinetobacter schindleri NIPH 900

Class: Isoprenoid biosynthesis. Proteins placed by automatic annotation (unreviewed entries).

Sub-pathway: isopentenyl diphosphate from 1-deoxy-D-xylulose 5-phosphate
Step 1 of 6: 1-deoxy-D-xylulose-5-phosphate reductoisomerase (EC 1.1.1.267). Genes: dxr (F965_00591, N8WQH2)
  2-C-methyl-D-erythritol 4-phosphate + NADP(+) = 1-deoxy-D-xylulose 5-phosphate + NADPH + H(+) [RHEA:13717]
Step 2 of 6: 2-C-methyl-D-erythritol 4-phosphate cytidylyltransferase (EC 2.7.7.60). Genes: ispD (F965_02178, N8WL54)
  2-C-methyl-D-erythritol 4-phosphate + CTP + H(+) = 4-CDP-2-C-methyl-D-erythritol + diphosphate [RHEA:13429]
Step 3 of 6: 4-(cytidine 5'-diphospho)-2-C-methyl-D-erythritol kinase (EC 2.7.1.148). Genes: ispE (F965_01691, N8XVG8)
  4-CDP-2-C-methyl-D-erythritol + ATP = 4-CDP-2-C-methyl-D-erythritol 2-phosphate + ADP + H(+) [RHEA:18437]
Step 4 of 6: 2-C-methyl-D-erythritol 2,4-cyclodiphosphate synthase (EC 4.6.1.12). Genes: ispF (F965_02548, N8WKD2)
  4-CDP-2-C-methyl-D-erythritol 2-phosphate = 2-C-methyl-D-erythritol 2,4-cyclic diphosphate + CMP [RHEA:23864]
Step 5 of 6: (E)-4-hydroxy-3-methylbut-2-enyl-diphosphate synthase (flavodoxin) (EC 1.17.7.3). Genes: ispG (F965_00768, N8Y300)
  (2E)-4-hydroxy-3-methylbut-2-enyl diphosphate + oxidized [flavodoxin] + H2O + 2 H(+) = 2-C-methyl-D-erythritol 2,4-cyclic diphosphate + reduced [flavodoxin] [RHEA:43604]
Step 6 of 6: 4-hydroxy-3-methylbut-2-enyl diphosphate reductase (EC 1.17.7.4). Genes: ispH (F965_02717, N8XSZ1)
  dimethylallyl diphosphate + 2 oxidized [2Fe-2S]-[ferredoxin] + H2O = (2E)-4-hydroxy-3-methylbut-2-enyl diphosphate + 2 reduced [2Fe-2S]-[ferredoxin] + 2 H(+) [RHEA:24825]
  isopentenyl diphosphate + 2 oxidized [2Fe-2S]-[ferredoxin] + H2O = (2E)-4-hydroxy-3-methylbut-2-enyl diphosphate + 2 reduced [2Fe-2S]-[ferredoxin] + 2 H(+) [RHEA:24488]
